A KEGG organism pathway
Organism: Agrobacterium vaccinii (Prokaryotes > Bacteria > Alphaproteobacteria > Agrobacterium)
Derived from the reference map by orthology, which does not show that the pathway is active here.

## Interactions and regulation (reference wiring, genes placed by orthology)
* Key: -> activation, -| inhibition, => induced expression, =| repressed expression, --- binding, -+- dissociation, ..> indirect effect, -/- lost interaction, ... state change.
* blaOXA/HRR99_03985 [oxa] -| beta-Lactam antibiotics
* beta-Lactam antibiotics -| HRR99_03975 [mrcA]/HRR99_08020 [mrcA]/HRR99_15040 [mrcA]; HRR99_09990 [ftsI]; the complex of HRR99_09795 [acrB] group (HRR99_09795 [acrB], HRR99_11315 [acrB], HRR99_13195 [acrB], HRR99_20900 [acrB]) + HRR99_09800 [acrA] group (HRR99_09800 [acrA], HRR99_11310 [acrA], HRR99_13190 [acrA], HRR99_20905 [acrA])
* beta-Lactam antibiotics -> oppB group (oppB, HRR99_21980 [oppA], HRR99_21990 [oppC], HRR99_21995 [oppF]) (indirect effect)
* oppB group -> nagZ (indirect effect)

## Genes
* nagZ (HRR99_06440): beta-N-acetylhexosaminidase [K01207; EC 3.2.1.52]
* HRR99_21980: peptide ABC transporter substrate-binding protein [K15580]
* oppB (HRR99_21985): oligopeptide ABC transporter permease OppB [K15581]
* HRR99_21990: ABC transporter permease subunit [K15582]
* HRR99_21995: ABC transporter ATP-binding protein [K10823, K15583]
* HRR99_09800: efflux RND transporter periplasmic adaptor subunit [K03585]
* HRR99_11310: efflux RND transporter periplasmic adaptor subunit [K03585]
* HRR99_13190: efflux RND transporter periplasmic adaptor subunit [K03585]
* HRR99_20905: efflux RND transporter periplasmic adaptor subunit [K03585]
* HRR99_09795: efflux RND transporter permease subunit [K18138]
* HRR99_11315: efflux RND transporter permease subunit [K18138]
* HRR99_13195: efflux RND transporter permease subunit [K18138]
* HRR99_20900: multidrug efflux RND transporter permease subunit [K18138]
* HRR99_03975: penicillin-binding protein [K05366; EC 2.4.99.28, 3.4.16.4]
* HRR99_08020: penicillin-binding protein 1A [K05366; EC 2.4.99.28, 3.4.16.4]
* HRR99_15040: PBP1A family penicillin-binding protein [K05366; EC 2.4.99.28, 3.4.16.4]
* HRR99_09990: penicillin-binding protein 2 [K03587; EC 3.4.16.4]
* HRR99_03985: class D beta-lactamase [K17838; EC 3.5.2.6]
* blaOXA (HRR99_04305): class D beta-lactamase [K17838; EC 3.5.2.6]

Name of this pathway: beta-Lactam resistance - Agrobacterium vaccinii
KEGG pathway avq01501
Class: Human Diseases > Drug resistance: antimicrobial

The beta-lactam antibiotics are the most widely used group of antibiotics, which exert their effect by interfering with the structural crosslinking of peptidoglycans in bacterial cell walls. Over the past decades, a rapid increase in the number of beta-lactam-resistant clinical isolates is observed. Bacterial resistance to beta-lactam antibiotics can be achieved by any of the following strategies: producing inactivating enzymes called beta-lactamases, altering the beta-lactam targets of penicillin-binding proteins (PBPs), reducing transport of beta-lactams into the periplasmic space via changes in porins, and using the mechanisms for exclusion of beta-lactams by way of efflux pumps. Resistance may result from intrinsic properties of organisms, through gene mutations, and through plasmid- and transposon-specified genes.
